Gut microbiome atlas model msp_1174: Arginine and proline metabolism
Organism: unclassified Prevotella (metagenomic species pangenome msp_1174)
9 reactions.
The model file names no subsystems; reactions are grouped by the subsystem or pathway that their identifiers have in BiGG, VMH, KEGG or MetaCyc, so a group may be only a fragment of its pathway.

1. L-Arginine carboxy-lyase, EC 4.1.1.19
   L-Arginine + H+ → CO2 + Agmatine  (cytosol)

2. Agmatine iminohydrolase, EC 3.5.3.12
   H2O + Agmatine → NH3 + N-Carbamoylputrescine  (cytosol)

3. N-Carbamoylputrescine amidohydrolase, EC 3.5.1.53
   H2O + 2 H+ + N-Carbamoylputrescine → CO2 + NH3 + Putrescine  (cytosol)

4. Acetyl-CoA:alkane-alpha,omega-diamine N-acetyltransferase, EC 2.3.1.57
   Acetyl-CoA + Putrescine → CoA + H+ + N-Acetylputrescine  (cytosol)

5. putrescine:2-oxoglutarate aminotransferase, EC 2.6.1.29, 2.6.1.82
   2-Oxoglutarate + Putrescine ⇌ L-Glutamate + 4-Aminobutanal  (cytosol)

6. ATP:L-glutamate 5-phosphotransferase, EC 2.7.2.11
   ATP + L-Glutamate + H+ ⇌ ADP + L-Glutamyl 5-phosphate  (cytosol)

7. 4-aminobutanal:NAD+ 1-oxidoreductase, EC 1.2.1.19, 1.2.1.3
   H2O + NAD + 4-Aminobutanal → NADH + 2 H+ + GABA  (cytosol)

8. N2-Acetyl-L-ornithine amidohydrolase, EC 3.5.1.14, 3.5.1.16
   H2O + N-Acetylornithine → Acetate + Ornithine  (cytosol)

9. ATP:N-acetyl-L-glutamate 5-phosphotransferase, EC 2.7.2.8
   ATP + H+ + N-Acetyl-L-glutamate ⇌ ADP + n-acetylglutamyl-phosphate  (cytosol)